MapMan bin: Cytoskeleton organisation > actin and tubulin folding > Prefoldin co-chaperone complex > component PFD1
Species: Solanum lycopersicum
Database: MapMan bin assignment (PLAZA 5.0)
Identifier: 20.3.2.1
Parent bin: Cytoskeleton organisation > actin and tubulin folding > Prefoldin co-chaperone complex

Genes assigned to this bin (1):
- LOC101266140 (prefoldin subunit 1)
